Pentose phosphate pathway in Psychrobacter luti

Class: Carbohydrate degradation. Proteins placed by automatic annotation (unreviewed entries).

Sub-pathway: D-ribose 5-phosphate from D-ribulose 5-phosphate (non-oxidative stage)
Step 1 of 1: ribose-5-phosphate isomerase (EC 5.3.1.6). Genes: rpiA (FHS24_000470, A0A839TA24)
  aldehydo-D-ribose 5-phosphate = D-ribulose 5-phosphate [RHEA:14657]

Sub-pathway: D-glyceraldehyde 3-phosphate and beta-D-fructose 6-phosphate from D-ribose 5-phosphate and D-xylulose 5-phosphate (non-oxidative stage)
Step 2 of 3: transaldolase (EC 2.2.1.2). Genes: FHS24_000234 (A0A839TDS6)
  D-sedoheptulose 7-phosphate + D-glyceraldehyde 3-phosphate = D-erythrose 4-phosphate + beta-D-fructose 6-phosphate [RHEA:17053]
